Pathway: Carbon fixation pathways in prokaryotes - Variovorax paradoxus B4
KEGG pathway vpd00720
Organism: Variovorax paradoxus B4 (Prokaryotes > Bacteria > Betaproteobacteria > Variovorax)
Genes are placed on KEGG's reference pathway by orthology. The organism may not use every step.
Class: Metabolism > Energy metabolism

Carbon fixation is an important pathway for autotrophs living in various environments. Plants and cyanobacteria fix CO2 as organic compounds using solar energy mainly by the reductive pentose phosphate cycle (also called Calvin cycle, Calvin-Benson cycle, or Calvin-Benson-Bassham cycle). There are, at least, five additional carbon fixation pathways known to exist in autotrophic bacteria and archaea, which differ in reducing compounds, energy source, and oxygen sensitivity of enzymes. (i) The reductive citric acid cycle (Arnon-Buchanan cycle) is found in microaerophiles and anaerobes, such as green sulfur bacteria. In one complete turn of this cycle, four molecules of CO2 are fixed by the enzymes that are sensitive to oxygen, resulting in the production of one molecule of oxaloacetate, which is itself an intermediate of the cycle. (ii) The reductive acetyl-CoA pathway (Wood-Ljungdahl pathway) is found in strictly anaerobic bacteria and archaea (Proteobacteria, Planctomycetes, Spirochaetes, and Euryarchaeota), some of which are methane-forming. A bifunctional enzyme, carbon monoxide dehydrogenase/acetyl-CoA synthase, catalyzes the reactions from CO2 to CO and from CO2 to a methyl group, and then to generate acetyl-CoA. (iii) The 3-hydroxypropionate bicycle is found in some green non-sulphur bacteria of the family Chloroflexaceae. In one complete turn of this bicycle, three molecules of bicarbonate are converted into one molecule of pyruvate. In addition, this bicycle provides the secondary benefit of useful intermediates for biosynthesis: acetyl-CoA, glyoxylate, and succinyl-CoA. (iv) The hydroxypropionate-hydroxybutyrate cycle is found in aerobic Crenarchaeota, Acidianus, Metallosphaera, and Sulfolobales. Some of the intermediates and the carboxylation reactions are the same as in the 3-hydroxypropionate bicycle. One complete turn of this cycle generates two molecules of acetyl-CoA, one of which is reutilized in the the cycle and the other is removed for cell material biosynthesis. (v) The dicarboxylate-hydroxybutyrate cycle was named after its intermediates: succinate (a kind of dicarboxylate) and hydroxybutyrate. This cycle has been found only in Ignicoccus hospitals, a strictly anaerobic hyperthermophilic archaea. Recent genome study suggests that this cycle may exist in Desulfurococcales (to which Ignicoccus belongs) and Thermoproteales (a taxon close to the origin of archaea). The first half of the cycle, from acetyl-CoA to succinate-CoA, corresponds to the reductive citric acid cycle and the latter half of the cycle, from succinate-CoA to two molecules of acetyl-CoA, corresponds to the hydroxypropionate-hydroxybutyrate cycle.

Phosphate acetyltransferase-acetate kinase pathway, acetyl-CoA => acetate (module M00579, complete in this genome):
1) Acetyl-CoA <=> Acetyl phosphate. Acetyl-CoA + Orthophosphate <=> CoA + Acetyl phosphate (R00230, EC 2.3.1.8). Catalysed by phosphate acetyltransferase: VAPA_1c39180.
2) Acetyl phosphate <=> Acetate. ATP + Acetate <=> ADP + Acetyl phosphate (R00315, EC 2.7.2.1). Catalysed by acetate kinase: ackA (VAPA_1c39360).

Reductive citrate cycle (Arnon-Buchanan cycle) (module M00173, partly present):
1) Acetyl-CoA => Pyruvate. 2 Reduced ferredoxin + Acetyl-CoA + CO2 + 2 H+ <=> 2 Oxidized ferredoxin + Pyruvate + CoA (R01196, EC 1.2.7.11). Catalysed by 2-oxoglutarate/2-oxoacid ferredoxin oxidoreductase subunit alpha: VAPA_2c06000; 2-oxoglutarate/2-oxoacid ferredoxin oxidoreductase subunit beta: VAPA_2c06010.
2) Pyruvate => Phosphoenolpyruvate. ATP + Pyruvate + H2O <=> AMP + Phosphoenolpyruvate + Orthophosphate (R00199, EC 2.7.9.2). Catalysed by pyruvate, water dikinase: ppsA (VAPA_1c19010), ppsA (VAPA_2c04890).
3) Phosphoenolpyruvate => Oxaloacetate. Orthophosphate + Oxaloacetate <=> H2O + Phosphoenolpyruvate + CO2 (R00345, EC 4.1.1.31). Catalysed by phosphoenolpyruvate carboxylase: ppc (VAPA_1c14660).
4) Oxaloacetate => (S)-Malate. (S)-Malate + NAD+ <=> Oxaloacetate + NADH + H+ (R00342, EC 1.1.1.37). Catalysed by malate dehydrogenase: mdh (VAPA_1c15250).
5) (S)-Malate <=> Fumarate. (S)-Malate <=> Fumarate + H2O (R01082, EC 4.2.1.2). Catalysed by fumarate hydratase, class I: fumA (VAPA_1c30350); fumarate hydratase, class II: fumC (VAPA_1c30310), fumC (VAPA_2c03010).
6) Fumarate <=> Succinate. Quinone + Succinate <=> Hydroquinone + Fumarate (R02164, EC 1.3.5.1). Catalysed by succinate dehydrogenase flavoprotein subunit: sdhA (VAPA_1c15210); succinate dehydrogenase iron-sulfur subunit: sdhB (VAPA_1c15200); succinate dehydrogenase cytochrome b subunit: VAPA_1c15230; succinate dehydrogenase membrane anchor subunit: VAPA_1c15220; succinate dehydrogenase flavoprotein subunit: frdA (VAPA_2c02820); succinate dehydrogenase iron-sulfur subunit: frdB (VAPA_2c02790); succinate dehydrogenase subunit C: VAPA_2c02800; succinate dehydrogenase subunit D: VAPA_2c02810.
7) Succinate => Succinyl-CoA. ATP + Succinate + CoA <=> ADP + Orthophosphate + Succinyl-CoA (R00405, EC 6.2.1.5). Catalysed by succinyl-CoA synthetase alpha subunit: sucD2 (VAPA_1c46590), sucD3 (VAPA_1c53990); succinyl-CoA synthetase beta subunit: sucC1 (VAPA_1c46600), sucC2 (VAPA_1c54000).
8) Succinyl-CoA => 2-Oxoglutarate. 2 Reduced ferredoxin + Succinyl-CoA + CO2 + 2 H+ <=> 2 Oxidized ferredoxin + 2-Oxoglutarate + CoA (R01197, EC 1.2.7.11, 1.2.7.3). Catalysed by 2-oxoglutarate/2-oxoacid ferredoxin oxidoreductase subunit alpha: VAPA_2c06000; 2-oxoglutarate/2-oxoacid ferredoxin oxidoreductase subunit beta: VAPA_2c06010.
9) 2-Oxoglutarate => Isocitrate. Isocitrate + NADP+ <=> 2-Oxoglutarate + CO2 + NADPH + H+ (R00267, EC 1.1.1.42). Catalysed by isocitrate dehydrogenase: icd (VAPA_1c29030).
10) Isocitrate => cis-Aconitate. Isocitrate <=> cis-Aconitate + H2O (R01900, EC 4.2.1.3). Catalysed by aconitate hydratase 2 / 2-methylisocitrate dehydratase: acnB (VAPA_1c15290); aconitate hydratase A / 2-methylisocitrate dehydratase: acn (VAPA_1c15330).
11) cis-Aconitate => Citrate. Citrate <=> cis-Aconitate + H2O (R01325, EC 4.2.1.3). Catalysed by aconitate hydratase 2 / 2-methylisocitrate dehydratase: acnB; aconitate hydratase A / 2-methylisocitrate dehydratase: acn.
12) Citrate => (3S)-Citryl-CoA. Reaction R01322. No gene is listed for this step.
13) (3S)-Citryl-CoA => Oxaloacetate + Acetyl-CoA. Reaction R00354. No gene is listed for this step.

Dicarboxylate-hydroxybutyrate cycle (module M00374, partly present):
1) Acetyl-CoA => Pyruvate. Reaction R01196 (VAPA_2c06000, VAPA_2c06010), as in step 1 of module M00173.
2) Pyruvate => Phosphoenolpyruvate. Reaction R00199 (ppsA), as in step 2 of module M00173.
3) Phosphoenolpyruvate => Oxaloacetate. Reaction R00345 (ppc), as in step 3 of module M00173.
4) Oxaloacetate => (S)-Malate. Reaction R00342 (mdh), as in step 4 of module M00173.
5) (S)-Malate <=> Fumarate. Reaction R01082 (fumA, fumC), as in step 5 of module M00173.
6) Fumarate <=> Succinate. Reaction R02164 (sdhA, sdhB, VAPA_1c15230, VAPA_1c15220, frdA, frdB, VAPA_2c02800, VAPA_2c02810), as in step 6 of module M00173.
7) Succinate => Succinyl-CoA. Reaction R00405 (sucD2, sucD3, sucC1, sucC2), as in step 7 of module M00173.
8) Succinyl-CoA => Succinate semialdehyde. Reaction R09280. No gene is listed for this step.
9) Succinate semialdehyde => 4-Hydroxybutanoic acid. Reaction R09281. No gene is listed for this step.
10) 4-Hydroxybutanoic acid => 4-Hydroxybutyryl-CoA. Reaction R09279. No gene is listed for this step.
11) 4-Hydroxybutyryl-CoA => Crotonoyl-CoA. 4-Hydroxybutyryl-CoA <=> Crotonoyl-CoA + H2O (R10782, EC 4.2.1.120). Catalysed by 4-hydroxybutyryl-CoA dehydratase / vinylacetyl-CoA-Delta-isomerase: VAPA_1c23470.
12) Crotonoyl-CoA => (S)-3-Hydroxybutanoyl-CoA. Reaction R03026. No gene is listed for this step.
13) (S)-3-Hydroxybutanoyl-CoA => Acetoacetyl-CoA. Reaction R01975. No gene is listed for this step.
14) Acetoacetyl-CoA => Acetyl-CoA. 2 Acetyl-CoA <=> CoA + Acetoacetyl-CoA (R00238, EC 2.3.1.9). Catalysed by acetyl-CoA C-acetyltransferase: VAPA_1c19330, phbA1 (VAPA_1c21440), phbA2 (VAPA_1c48890), VAPA_2c02260, VAPA_2c04820.

Further reactions:
- Acetyl-CoA => Malonyl-CoA. ATP + Acetyl-CoA + HCO3- <=> ADP + Orthophosphate + Malonyl-CoA (R00742, EC 6.4.1.2). Catalysed by acetyl-CoA carboxylase, biotin carboxylase subunit: accC (VAPA_1c10020), accC (VAPA_2c07350); acetyl-CoA carboxylase carboxyl transferase subunit alpha: accA1 (VAPA_1c31560); acetyl-CoA carboxylase carboxyl transferase subunit beta: accD (VAPA_1c15060); acetyl-CoA carboxylase biotin carboxyl carrier protein: accB (VAPA_1c10010), VAPA_2c07320, VAPA_2c07360.
- (R)-Methylmalonyl-CoA <=> Succinyl-CoA (R00833, EC 5.4.99.2). Catalysed by methylmalonyl-CoA mutase: VAPA_1c22950.
- 3-Methylfumaryl-CoA => (3S)-Citramalyl-CoA. 3-Methylfumaryl-CoA + H2O <=> (3S)-Citramalyl-CoA (R09282, EC 4.2.1.153). Catalysed by 3-methylfumaryl-CoA hydratase: VAPA_1c06610, VAPA_1c21470, VAPA_2c05870.
- 10-Formyltetrahydrofolate => 5,10-Methenyltetrahydrofolate. 5,10-Methenyltetrahydrofolate + H2O <=> 10-Formyltetrahydrofolate + H+ (R01655, EC 3.5.4.9). Catalysed by methylenetetrahydrofolate dehydrogenase (NADP+) / methenyltetrahydrofolate cyclohydrolase: folD (VAPA_1c23370).
- 5,10-Methenyltetrahydrofolate => 5,10-Methylenetetrahydrofolate. 5,10-Methylenetetrahydrofolate + NADP+ <=> 5,10-Methenyltetrahydrofolate + NADPH (R01220, EC 1.5.1.5). Catalysed by methylenetetrahydrofolate dehydrogenase (NADP+) / methenyltetrahydrofolate cyclohydrolase: folD.
- 5,10-Methylenetetrahydrofolate => 5-Methyltetrahydrofolate. 5-Methyltetrahydrofolate + NAD+ <=> 5,10-Methylenetetrahydrofolate + NADH + H+ (R07168, EC 1.5.1.54). Catalysed by methylenetetrahydrofolate reductase (NADH): metF (VAPA_1c48330).
- Acetate => Acetyl-CoA. ATP + Acetate + CoA <=> AMP + Diphosphate + Acetyl-CoA (R00235, EC 6.2.1.1). Catalysed by acetyl-CoA synthetase: acsA (VAPA_1c30270), acsA (VAPA_2c08530).

Modules complete in this genome:
- Phosphate acetyltransferase-acetate kinase pathway, acetyl-CoA => acetate (M00579)
